Organism: Gossypium hirsutum
Source: MapMan bin assignment (PLAZA 5.0)

Genes assigned to this bin (4):
Gohir.A01G077100, Gohir.A11G278900, Gohir.D01G064600, Gohir.D11G289700

MapMan bin: RNA processing > pre-mRNA splicing > U6-associated LSm accessory ribonucleoprotein complex > component LSm8
Identifier: 16.2.3.8
Parent bin: RNA processing > pre-mRNA splicing > U6-associated LSm accessory ribonucleoprotein complex
